DTTP biosynthesis in Marinomonas spartinae

Class: Pyrimidine metabolism. Proteins placed by automatic annotation (unreviewed entries).

Member: thymidylate synthase (EC 2.1.1.45). Genes: thyA (MSP8886_03773, A0A1A8TRA7)
  dUMP + (6R)-5,10-methylene-5,6,7,8-tetrahydrofolate = 7,8-dihydrofolate + dTMP [RHEA:12104]
